7,8-dihydroneopterin triphosphate biosynthesis in Nonlabens arenilitoris

Class: Cofactor biosynthesis. Proteins placed by automatic annotation (unreviewed entries).

Sub-pathway: 7,8-dihydroneopterin triphosphate from GTP
Step 1 of 1: GTP cyclohydrolase I (EC 3.5.4.16). Genes: folE (BST92_12175, A0A2S7UCG6), folE (BST92_08745, A0A2S7UF14)
  GTP + H2O = 7,8-dihydroneopterin 3'-triphosphate + formate + H(+) [RHEA:17473]
